Organism: Acer truncatum
Source: MapMan bin assignment (PLAZA 5.0)

Genes assigned to this bin (3):
- Atru.chr6.44
- Atru.chr5.308
- Atru.chr6.1245

MapMan bin: Redox homeostasis > glutathione-based redox regulation > glutathione S-transferase activities > class zeta glutathione S-transferase
Identifier: 10.3.3.1
Parent bin: Redox homeostasis > glutathione-based redox regulation > glutathione S-transferase activities
